Organism: Rhodocytophaga rosea. Proteins placed by automatic annotation (unreviewed entries).

Sub-pathway: S-adenosyl-L-methionine from L-methionine
Step 1 of 1: methionine adenosyltransferase (EC 2.5.1.6). Genes: metK (GXP67_17465, A0A6C0GKY0)
  L-methionine + ATP + H2O = S-adenosyl-L-methionine + phosphate + diphosphate [RHEA:21080]

Pathway: S-adenosyl-L-methionine biosynthesis (amino-acid biosynthesis) in Rhodocytophaga rosea.
